Protein homeostasis > ubiquitin-proteasome system > ubiquitin-fold protein conjugation > ubiquitin conjugation (ubiquitylation) > ubiquitin-ligase E3 activities > RING-domain E3 ligase activities > E3 ubiquitin ligase (PPRT)
Beta vulgaris subsp. vulgaris, MapMan bin assignment (MapMan store resource 534)

Identifier: 19.2.2.1.4.3.12
Parent bin: Protein homeostasis > ubiquitin-proteasome system > ubiquitin-fold protein conjugation > ubiquitin conjugation (ubiquitylation) > ubiquitin-ligase E3 activities > RING-domain E3 ligase activities

Genes assigned to this bin (1):
- bv5_126120_rcrk
